L-tryptophan biosynthesis in Fibrobacter intestinalis

Class: Amino-acid biosynthesis. Proteins placed by automatic annotation (unreviewed entries).

Sub-pathway: L-tryptophan from chorismate
Step 2 of 5: anthranilate phosphoribosyltransferase (EC 2.4.2.18). Genes: trpD (SAMN05720469_1341, A0A1M6XRI2)
  N-(5-phospho-beta-D-ribosyl)anthranilate + diphosphate = 5-phospho-alpha-D-ribose 1-diphosphate + anthranilate [RHEA:11768]
Step 4 of 5: indole-3-glycerol-phosphate synthase (EC 4.1.1.48); phosphoribosylanthranilate isomerase (EC 5.3.1.24). Genes: trpF (SAMN05720469_12220, A0A1M6W5D9)
  1-(2-carboxyphenylamino)-1-deoxy-D-ribulose 5-phosphate + H(+) = (1S,2R)-1-C-(indol-3-yl)glycerol 3-phosphate + CO2 + H2O [RHEA:23476]
  N-(5-phospho-beta-D-ribosyl)anthranilate = 1-(2-carboxyphenylamino)-1-deoxy-D-ribulose 5-phosphate [RHEA:21540]
Step 5 of 5: tryptophan synthase (EC 4.2.1.20). Genes: trpB (SAMN05720469_11510, A0A1M6UQ30), trpA (SAMN05720469_11511, A0A1M6UQ52)
  (1S,2R)-1-C-(indol-3-yl)glycerol 3-phosphate + L-serine = D-glyceraldehyde 3-phosphate + L-tryptophan + H2O [RHEA:10532]
